A KEGG organism pathway
Organism: Chloracidobacterium thermophilum (Prokaryotes > Bacteria > Acidobacteriota > Chloracidobacterium)
The steps and any description are KEGG's general ones. This genome's genes are matched to them by orthology.

Genes:
Cabther_A0402: enolase [K01689; EC 4.2.1.11]
Cabther_A0119: polyribonucleotide nucleotidyltransferase [K00962; EC 2.7.7.8]
Cabther_A0026: transcription termination factor Rho [K03628]
Cabther_A0482: putative hydrolase of the metallo-beta-lactamase superfamily [K12574; EC 3.1.-.-]
Cabther_B0127: 6-phosphofructokinase [K00850; EC 2.7.1.11]
Cabther_A1598: chaperone protein DnaK [K04043]
Cabther_A1897: chaperone protein DnaK [K04043]
Cabther_A1827: chaperonin GroL [K04077; EC 5.6.1.7]
Cabther_A1096: RNA chaperone Hfq [K03666]

Name of this pathway: RNA degradation - Chloracidobacterium thermophilum
KEGG pathway ctm03018
Class: Genetic Information Processing > Folding, sorting and degradation

The correct processing, quality control and turnover of cellular RNA molecules are critical to many aspects in the expression of genetic information. In eukaryotes, two major pathways of mRNA decay exist and both pathways are initiated by poly(A) shortening of the mRNA. In the 5' to 3' pathway, this is followed by decapping which then permits the 5' to 3' exonucleolytic degradation of transcripts. In the 3' to 5' pathway, the exosome, a large multisubunit complex, plays a key role. The exosome exists in archaeal cells, too. In bacteria, endoribonuclease E, a key enzyme involved in RNA decay and processing, organizes a protein complex called degradosome. RNase E or R interacts with the phosphate-dependent exoribonuclease polynucleotide phosphorylase, DEAD-box helicases, and additional factors in the RNA-degrading complex.
